Organism: Rattus norvegicus (translated from human by orthology)
Evidence: text mining, prediction, high-throughput screens or automatic expansion of pathway diagrams; not curated as such by hand

Text-mined or predicted regulation:
- Transcription factors without a cited paper, each regulates transcription of [this gene product]: A0A8I5ZMQ8, Maff, Rad21 [ENCODE-distal]; A6J8V5, Fos, Nfya, Nfyb [ENCODE-proximal]; Esr1 [PAZAR, DoRothEA confidence D]; Irf3, Nfatc1 [ReMap, DoRothEA confidence D]; Myc [RegNetwork, TRED, DoRothEA confidence D]

Target: A6HYZ1
Identifier: A6HYZ1